A KEGG organism pathway
Organism: Hydrogenimonas cancrithermarum (Prokaryotes > Bacteria > Campylobacterota > Hydrogenimonas)
Genes are placed on KEGG's reference pathway by orthology. The organism may not use every step.

Reactions
Hydrogen selenide => Selenophosphoric acid. ATP + Hydrogen selenide + H2O <=> AMP + Selenophosphoric acid + Orthophosphate (R03595, EC 2.7.9.3). Catalysed by selenide, water dikinase: selD (HCR_00320).
Selenate => Adenylyl selenate. ATP + Selenate <=> Diphosphate + Adenylyl selenate (R04929, EC 2.7.7.4). Catalysed by sulfate adenylyltransferase subunit 1: cysN (HCR_18630); sulfate adenylyltransferase subunit 2: cysD_2 (HCR_18640); sulfate adenylyltransferase: HCR_21370.
L-Selenocystathionine => Selenohomocysteine. L-Selenocystathionine + H2O <=> Selenohomocysteine + Ammonia + Pyruvate (R04941, EC 4.4.1.13). Catalysed by cysteine-S-conjugate beta-lyase: HCR_08210.
Selenohomocysteine => L-Selenomethionine. Selenohomocysteine + 5-Methyltetrahydropteroyltri-L-glutamate <=> L-Selenomethionine + Tetrahydropteroyltri-L-glutamate (R09365, EC 2.1.1.13, 2.1.1.14). Catalysed by 5-methyltetrahydrofolate--homocysteine methyltransferase: metH (HCR_20750); 5-methyltetrahydropteroyltriglutamate--homocysteine methyltransferase: metE (HCR_05050).
L-Selenomethionine => Selenomethionyl-tRNA(Met). ATP + L-Selenomethionine + tRNA(Met) <=> AMP + Diphosphate + Selenomethionyl-tRNA(Met) (R04773, EC 6.1.1.10). Catalysed by methionyl-tRNA synthetase: metG (HCR_22450).
Selenite => Hydrogen selenide. Hydrogen selenide + 3 NADP+ + 3 H2O <=> Selenite + 3 NADPH + 5 H+ (R03596, EC 1.8.1.9). Catalysed by thioredoxin reductase (NADPH): trxB (HCR_10670), HCR_19380.
Methylselenic acid => Methaneselenol. 2 NADPH + 2 H+ + Methylselenic acid <=> 2 NADP+ + 2 H2O + Methaneselenol (R09372, EC 1.8.1.9). Catalysed by thioredoxin reductase (NADPH): trxB, HCR_19380.

The pathway described above: Selenocompound metabolism - Hydrogenimonas cancrithermarum
KEGG pathway hcj00450
Class: Metabolism > Metabolism of other amino acids
